A KEGG organism pathway
Organism: Apis mellifera (honey bee) (Eukaryotes > Animals > Insects > Hymenoptera)
Derived from the reference map by orthology, which does not show that the pathway is active here.

Reaction sequence 1:
1) D-Galactose <=> alpha-D-Galactose (R10619, EC 5.1.3.3). Catalysed by aldose 1-epimerase: 726225, 552086, 725351.
2) alpha-D-Galactose => alpha-D-Galactose 1-phosphate. ATP + alpha-D-Galactose <=> ADP + alpha-D-Galactose 1-phosphate (R01092, EC 2.7.1.6). Catalysed by galactokinase: 100577378, 100578397.
3) alpha-D-Galactose 1-phosphate + UDP-glucose <=> UDP-alpha-D-galactose + D-Glucose 1-phosphate. UDP-glucose + alpha-D-Galactose 1-phosphate <=> D-Glucose 1-phosphate + UDP-alpha-D-galactose (R00955, EC 2.7.7.12). Catalysed by UDPglucose--hexose-1-phosphate uridylyltransferase: Galt (724540), 113218760, 113219414.
4) UDP-alpha-D-galactose <=> UDP-glucose. UDP-glucose <=> UDP-alpha-D-galactose (R00291, EC 5.1.3.2). Catalysed by UDP-glucose 4-epimerase: 409499, Gale (411633).

Further reactions:
  D-Galactose <=> Galactitol. D-Galactose + NADH + H+ <=> Galactitol + NAD+ (R01093, EC 1.1.1.21). Catalysed by aldehyde reductase: 551968, 552018.
  D-Tagatose 6-phosphate <=> D-Tagatose 1,6-bisphosphate. D-Tagatose 6-phosphate + ATP <=> D-Tagatose 1,6-bisphosphate + ADP (R03236, EC 2.7.1.11). Catalysed by 6-phosphofructokinase 1: Pfk (724724).
  D-Tagatose 6-phosphate <=> D-Tagatose 1,6-bisphosphate. CTP + D-Tagatose 6-phosphate <=> CDP + D-Tagatose 1,6-bisphosphate (R03237, EC 2.7.1.11). Catalysed by 6-phosphofructokinase 1: Pfk.
  D-Tagatose 6-phosphate <=> D-Tagatose 1,6-bisphosphate. UTP + D-Tagatose 6-phosphate <=> UDP + D-Tagatose 1,6-bisphosphate (R03238, EC 2.7.1.11). Catalysed by 6-phosphofructokinase 1: Pfk.
  D-Tagatose 6-phosphate <=> D-Tagatose 1,6-bisphosphate. ITP + D-Tagatose 6-phosphate <=> IDP + D-Tagatose 1,6-bisphosphate (R03239, EC 2.7.1.11). Catalysed by 6-phosphofructokinase 1: Pfk.
  D-Galactose <=> Galactitol. D-Galactose + NADPH + H+ <=> Galactitol + NADP+ (R01095, EC 1.1.1.21). Catalysed by aldehyde reductase: 551968, 552018.
  Lactose => alpha-D-Glucose + D-Galactose. Lactose + H2O <=> alpha-D-Glucose + D-Galactose (R01678, EC 3.2.1.23). Catalysed by beta-galactosidase: 725756.
  alpha-D-Glucose <=> alpha-D-Glucose 6-phosphate. ATP + alpha-D-Glucose <=> ADP + alpha-D-Glucose 6-phosphate (R01786, EC 2.7.1.1). Catalysed by hexokinase: Hex-A (551005), 408818.
  Sucrose => D-Glucose + D-Fructose. Sucrose + H2O <=> D-Fructose + D-Glucose (R00801, EC 3.2.1.20). Catalysed by alpha-glucosidase: Hbg2 (411257), Hbg3 (406131); lysosomal alpha-glucosidase: 409365.
  D-Glucose 1-phosphate <=> UDP-glucose. UTP + D-Glucose 1-phosphate <=> Diphosphate + UDP-glucose (R00289, EC 2.7.7.9). Catalysed by UTP--glucose-1-phosphate uridylyltransferase: UGP (412069).
  D-Glucose 1-phosphate <=> alpha-D-Glucose 6-phosphate (R00959, EC 5.4.2.2). Catalysed by phosphoglucomutase: Pgm1 (411897); phosphoglucomutase / phosphopentomutase: Pgm2a (412362).

This pathway is Galactose metabolism - Apis mellifera (honey bee).
KEGG pathway ame00052
Class: Metabolism > Carbohydrate metabolism

Modules complete in this genome:
  Galactose degradation, Leloir pathway, galactose => alpha-D-glucose-1P (M00632)
  UDP-Gal biosynthesis, Gal => UDP-Gal (M00554)
